# Homologous recombination - Vibrio diabolicus
KEGG pathway vdb03440
Organism: Vibrio diabolicus (Prokaryotes > Bacteria > other Gammaproteobacteria > Vibrio)
Projected from a reference pathway through KEGG orthologs, so not all of it need apply to this organism.
Class: Genetic Information Processing > Replication and repair

Homologous recombination (HR) is essential for the accurate repair of DNA double-strand breaks (DSBs), potentially lethal lesions. HR takes place in the late S-G2 phase of the cell cycle and involves the generation of a single-stranded region of DNA, followed by strand invasion, formation of a Holliday junction, DNA synthesis using the intact strand as a template, branch migration and resolution. It is investigated that RecA/Rad51 family proteins play a central role. The breast cancer susceptibility protein Brca2 and the RecQ helicase BLM (Bloom syndrome mutated) are tumor suppressors that maintain genome integrity, at least in part, through HR.

Genes
- AL552_22345: single-stranded DNA-binding protein [K03111]
- AL552_24350: DNA replication and repair protein RecF [K03629]
- AL552_21550: DNA repair protein RecO [K03584]
- AL552_19460: recombination protein RecR [K06187]
- recA (AL552_21445): recombinase RecA [K03553]
- AL552_25185: DNA polymerase I [K02335; EC 2.7.7.7]
- AL552_13630: Holliday junction branch migration protein RuvA [K03550]
- AL552_13635: Holliday junction branch migration DNA helicase RuvB [K03551; EC 5.6.2.4]
- AL552_13625: crossover junction endodeoxyribonuclease RuvC [K01159; EC 3.1.21.10]
- AL552_09060: ATP-dependent DNA helicase RecG [K03655; EC 5.6.2.4]
- recB (AL552_20510): exodeoxyribonuclease V subunit beta [K03582; EC 3.1.11.5]
- AL552_20520: exodeoxyribonuclease V subunit gamma [K03583; EC 3.1.11.5]
- AL552_20505: exodeoxyribonuclease V subunit alpha [K03581; EC 3.1.11.5]
- AL552_20105: DNA polymerase III subunit alpha [K02337; EC 2.7.7.7]
- AL552_24355: DNA polymerase III subunit beta [K02338; EC 2.7.7.7]
- AL552_19470: DNA polymerase III subunit gamma/tau [K02343; EC 2.7.7.7]
- holB (AL552_18865): DNA polymerase III subunit delta' [K02341; EC 2.7.7.7]
- AL552_06675: DNA polymerase III subunit epsilon [K02342; EC 2.7.7.7]
- AL552_15185: DNA polymerase III subunit epsilon [K02342; EC 2.7.7.7]
- AL552_18175: DNA polymerase III subunit epsilon [K02342; EC 2.7.7.7]
- AL552_20050: DNA polymerase III subunit epsilon [K02342; EC 2.7.7.7]
- AL552_20610: 3'-5' exonuclease [K02342; EC 2.7.7.7]
- AL552_23250: 3'-5' exonuclease [K02342; EC 2.7.7.7]
- AL552_22030: DNA polymerase III subunit chi [K02339; EC 2.7.7.7]
- AL552_20850: DNA polymerase III subunit psi [K02344; EC 2.7.7.7]
- AL552_09685: primosomal protein N' [K04066; EC 5.6.2.4]
- AL552_22540: primosomal replication protein N [K02686]
- AL552_13420: prepilin peptidase [K04067]
